MapMan bin: Photosynthesis > photophosphorylation > photosystem I > PS-I complex > component PsaG
Species: Solanum lycopersicum
Database: MapMan bin assignment (PLAZA 5.0)
Identifier: 1.1.4.2.7
Parent bin: Photosynthesis > photophosphorylation > photosystem I > PS-I complex

Genes assigned to this bin (1):
- LOC101263732 (photosystem I reaction center subunit V, chloroplastic)
